EMBL GEMs Acholeplasma oculi: Amino Acid Metabolism
Organism: Acholeplasma oculi
4 reactions and 3 genes.
The model file names no subsystems; reactions are grouped by the subsystem or pathway that their identifiers have in BiGG, VMH, KEGG or MetaCyc, so a group may be only a fragment of its pathway.

- L-Alanine + H2O + Nicotinamide adenine dinucleotide => H+ + Nicotinamide adenine dinucleotide - reduced + Ammonium + Pyruvate in the cytosol. L-alanine dehydrogenase (EC 1.4.1.1), encoded by WP_045749005.1.
- ATP + Coenzyme A + Indole 3 acetate => AMP + Diphosphate + S-2-(indol-3-yl)acetyl-CoA in the cytosol. Phenylacetate-CoA ligase (indoleacetate), encoded by WP_052669916.1.
- Glyceraldehyde 3-phosphate + L-Glutamine + Alpha-D-Ribose 5-phosphate => L-Glutamate + H+ + 3 H2O + Phosphate + Pyridoxal 5'-phosphate in the cytosol. Pyridoxal-5-phosphate synthase, no gene assigned.
- N2-Acetyl-L-ornithine + L-Glutamate <=> N-Acetyl-L-glutamate + Ornithine in the cytosol. Ornithine transacetylase (EC 2.3.1.35), encoded by WP_045749435.1.